Pathway: Chlorocyclohexane and chlorobenzene degradation - Micromonospora endophytica
KEGG pathway meno00361
Organism: Micromonospora endophytica (Prokaryotes > Bacteria > Actinomycetota > Micromonospora)
Projected from a reference pathway through KEGG orthologs, so not all of it need apply to this organism.
Only part of this genome's gene assignments is listed here.
Class: Metabolism > Xenobiotics biodegradation and metabolism

[Reactions]
* 2,5-Dichloro-carboxymethylenebut-2-en-4-olide => 2,5-Dichloro-4-oxohex-2-enedioate. 2,5-Dichloro-carboxymethylenebut-2-en-4-olide + H2O <=> 2,5-Dichloro-4-oxohex-2-enedioate (R06835, EC 3.1.1.45). Catalysed by carboxymethylenebutenolidase: Jiend_19570.
* cis-2-Chloro-4-carboxymethylenebut-2-en-1,4-olide => 2-Chloromaleylacetate. cis-2-Chloro-4-carboxymethylenebut-2-en-1,4-olide + H2O <=> 2-Chloromaleylacetate (R05511, EC 3.1.1.45). Catalysed by carboxymethylenebutenolidase: Jiend_19570.
* trans-4-Carboxymethylenebut-2-en-4-olide => 2-Maleylacetate. trans-4-Carboxymethylenebut-2-en-4-olide + H2O <=> 2-Maleylacetate (R06838, EC 3.1.1.45). Catalysed by carboxymethylenebutenolidase: Jiend_19570.
* cis-4-Carboxymethylenebut-2-en-4-olide => 2-Maleylacetate. cis-4-Carboxymethylenebut-2-en-4-olide + H2O <=> 2-Maleylacetate (R03893, EC 3.1.1.45). Catalysed by carboxymethylenebutenolidase: Jiend_19570.
* Protoanemonin => cis-Acetylacrylate. Protoanemonin + H2O <=> cis-Acetylacrylate (R05510, EC 3.1.1.45). Catalysed by carboxymethylenebutenolidase: Jiend_19570.
* 2,3,5-Trichlorodienelactone => 2,3,5-Trichloromaleylacetate. 2,3,5-Trichlorodienelactone + H2O <=> 2,3,5-Trichloromaleylacetate (R09136, EC 3.1.1.45). Catalysed by carboxymethylenebutenolidase: Jiend_19570.
